UMP biosynthesis via de novo pathway in Sodiomyces alkalinus F11

Class: Pyrimidine metabolism. Proteins placed by automatic annotation (unreviewed entries).

Sub-pathway: (S)-dihydroorotate from bicarbonate
Step 2 of 3: aspartate carbamoyltransferase (EC 2.1.3.2); carbamoyl-phosphate synthase (glutamine-hydrolyzing) (EC 6.3.5.5); carbamoyl-phosphate synthase (ammonia) (EC 6.3.4.16); glutaminase (EC 3.5.1.2). Genes: SODALDRAFT_290827 (A0A3N2Q191)
  carbamoyl phosphate + L-aspartate = N-carbamoyl-L-aspartate + phosphate + H(+) [RHEA:20013]
  hydrogencarbonate + L-glutamine + 2 ATP + H2O = carbamoyl phosphate + L-glutamate + 2 ADP + phosphate + 2 H(+) [RHEA:18633]
  hydrogencarbonate + NH4(+) + 2 ATP = carbamoyl phosphate + 2 ADP + phosphate + 2 H(+) [RHEA:18029]
  L-glutamine + H2O = L-glutamate + NH4(+) [RHEA:15889]

Sub-pathway: UMP from orotate
Step 1 of 2: orotate phosphoribosyltransferase (EC 2.4.2.10). Genes: SODALDRAFT_333214 (A0A3N2PVS7)
  orotidine 5'-phosphate + diphosphate = orotate + 5-phospho-alpha-D-ribose 1-diphosphate [RHEA:10380]

Not placed at a step:
Member: dihydroorotate oxidase (fumarate) (EC 1.3.98.1). Genes: SODALDRAFT_330923 (A0A3N2Q3B0)
  (S)-dihydroorotate + fumarate = orotate + succinate [RHEA:30059]
Other members. Genes: SODALDRAFT_333163 (A0A3N2PVP6), SODALDRAFT_269571 (A0A3N2Q6T7)
